Organism: Bacillus mesophilus. Proteins placed by automatic annotation (unreviewed entries).

Sub-pathway: (S)-malate from fumarate
Step 1 of 1: fumarate hydratase (EC 4.2.1.2). Genes: fumC (G4D63_03645, A0A6M0Q5R6)
  (S)-malate = fumarate + H2O [RHEA:12460]

Sub-pathway: oxaloacetate from (S)-malate (quinone route)
Step 1 of 1: malate dehydrogenase (quinone) (EC 1.1.5.4). Genes: mqo (G4D63_03490, A0A6M0Q4S4)
  (S)-malate + a quinone = a quinol + oxaloacetate [RHEA:46012]

Sub-pathway: isocitrate from oxaloacetate
Step 1 of 2: citrate synthase (unknown stereospecificity) (EC 2.3.3.16); citrate (Si)-synthase (EC 2.3.3.1). Genes: citZ (G4D63_08995, A0A6M0Q6C9)
  oxaloacetate + acetyl-CoA + H2O = citrate + CoA + H(+) [RHEA:16845]
Step 2 of 2: aconitate hydratase (EC 4.2.1.3). Genes: acnA (G4D63_17735, A0A6M0QDB6)
  citrate = D-threo-isocitrate [RHEA:10336]

Sub-pathway: succinate from succinyl-CoA (ligase route)
Step 1 of 1: succinate--CoA ligase (ADP-forming) (EC 6.2.1.5); succinate--CoA ligase (GDP-forming) (EC 6.2.1.4). Genes: sucD (G4D63_00720, A0A6M0Q3C0), sucC (G4D63_00725, A0A6M0Q471)
  succinate + ATP + CoA = succinyl-CoA + ADP + phosphate [RHEA:17661]
  GTP + succinate + CoA = succinyl-CoA + GDP + phosphate [RHEA:22120]

Pathway: tricarboxylic acid cycle (carbohydrate metabolism) in Bacillus mesophilus.
